Biotin biosynthesis in Kribbella solani

Class: Cofactor biosynthesis. Proteins placed by automatic annotation (unreviewed entries).

Sub-pathway: 7,8-diaminononanoate from 8-amino-7-oxononanoate (SAM route)
Step 1 of 1: adenosylmethionine--8-amino-7-oxononanoate transaminase (EC 2.6.1.62). Genes: bioA (HDA44_006389, A0A841E6Z6)
  (8S)-8-amino-7-oxononanoate + S-adenosyl-L-methionine = S-adenosyl-4-methylsulfanyl-2-oxobutanoate + (7R,8S)-7,8-diammoniononanoate [RHEA:16861]

Sub-pathway: biotin from 7,8-diaminononanoate
Step 1 of 2: dethiobiotin synthase (EC 6.3.3.3). Genes: bioD (HDA44_006391, A0A841E260)
  (7R,8S)-7,8-diammoniononanoate + CO2 + ATP = (4R,5S)-dethiobiotin + ADP + phosphate + 3 H(+) [RHEA:15805]
Step 2 of 2: biotin synthase (EC 2.8.1.6). Genes: bioB (HDA44_005345, A0A841DSB3), bioB (HDA44_006387, A0A841E1Z1)
  (4R,5S)-dethiobiotin + (sulfur carrier)-SH + 2 reduced [2Fe-2S]-[ferredoxin] + 2 S-adenosyl-L-methionine = (sulfur carrier)-H + biotin + 2 5'-deoxyadenosine + 2 L-methionine + 2 oxidized [2Fe-2S]-[ferredoxin] [RHEA:22060]
